Pathway: Steroid degradation - Microbulbifer agarilyticus
KEGG pathway maga00984
Organism: Microbulbifer agarilyticus (Prokaryotes > Bacteria > other Gammaproteobacteria > Microbulbifer)
Derived from the reference map by orthology, which does not show that the pathway is active here.
Only part of this genome's gene assignments is listed here.
Class: Metabolism > Xenobiotics biodegradation and metabolism

[Reactions]
3-[(3aS,4S,5R,7aS)-5-Hydroxy-7a-methyl-1-oxooctahydro-1H-inden-4-yl]-3-oxopropanoyl-CoA => Acetyl-CoA + (3aS,4S,5R,7aS)-5-Hydroxy-7a-methyl-1-oxooctahydro-1H-indene-4-carboxyl-CoA. 3-[(3aS,4S,5R,7aS)-5-Hydroxy-7a-methyl-1-oxooctahydro-1H-inden-4-yl]-3-oxopropanoyl-CoA + CoA <=> (3aS,4S,5R,7aS)-5-Hydroxy-7a-methyl-1-oxooctahydro-1H-indene-4-carboxyl-CoA + Acetyl-CoA (R13479, EC 2.3.1.16). Catalysed by acetyl-CoA acyltransferase: Mag101_06895.
9-Carboxy-6-methyl-3,7-dioxononanoyl-CoA => Acetyl-CoA + 7-Carboxy-4-methyl-5-oxoheptanoyl-CoA. 9-Carboxy-6-methyl-3,7-dioxononanoyl-CoA + CoA <=> 7-Carboxy-4-methyl-5-oxoheptanoyl-CoA + Acetyl-CoA (R13483, EC 2.3.1.16). Catalysed by acetyl-CoA acyltransferase: Mag101_06895.
(25R)-3-Oxocholest-4-en-26-oyl-CoA <=> (25S)-3-Oxocholest-4-en-26-oyl-CoA (R13462, EC 5.1.99.4). Catalysed by alpha-methylacyl-CoA racemase: Mag101_11330.
Testosterone => Androstenedione. Testosterone + NAD+ <=> Androstenedione + NADH + H+ (R01836, EC 1.1.1.51). Catalysed by 3(or 17)beta-hydroxysteroid dehydrogenase: Mag101_11180, Mag101_17580.
Testosterone => Androstenedione. Testosterone + NADP+ <=> Androstenedione + NADPH + H+ (R01838, EC 1.1.1.51). Catalysed by 3(or 17)beta-hydroxysteroid dehydrogenase: Mag101_11180, Mag101_17580.
Epiandrosterone => 5alpha-Androstane-3,17-dione. Epiandrosterone + NAD+ <=> 5alpha-Androstane-3,17-dione + NADH + H+ (R09956, EC 1.1.1.51). Catalysed by 3(or 17)beta-hydroxysteroid dehydrogenase: Mag101_11180, Mag101_17580.
Dehydroepiandrosterone => 5-Androstene-3,17-dione. Dehydroepiandrosterone + NAD+ <=> 5-Androstene-3,17-dione + NADH + H+ (R09957, EC 1.1.1.51). Catalysed by 3(or 17)beta-hydroxysteroid dehydrogenase: Mag101_11180, Mag101_17580.
3,24-Dioxocholest-4-en-26-oyl-CoA => Propanoyl-CoA + 3-Oxochol-4-en-24-oyl-CoA. 3,24-Dioxocholest-4-en-26-oyl-CoA + CoA <=> 3-Oxochol-4-en-24-oyl-CoA + Propanoyl-CoA (R13467, EC 2.3.1.16). Catalysed by acetyl-CoA acyltransferase: Mag101_06895.
3,22-Dioxochol-4-en-24-oyl-CoA => Acetyl-CoA + 3-Oxopregnene-20-carboxyl-CoA. 3,22-Dioxochol-4-en-24-oyl-CoA + CoA <=> 3-Oxopregnene-20-carboxyl-CoA + Acetyl-CoA (R13471, EC 2.3.1.16). Catalysed by acetyl-CoA acyltransferase: Mag101_06895.
